vitamin B6 degradation

Organism: Shewanella oneidensis MR-1
Source: SONE211586Cyc 22.5 (computationally predicted pathway/genome database)

Reactions in order:
1. pyruvate + pyridoxamine => L-alanine + pyridoxal (EC 2.6.1.30; 2.6.1.30-RXN)
   no enzyme is linked to this step in the database
2. oxygen + pyridoxine => hydrogen peroxide + pyridoxal (EC 1.1.3.12; PYRIDOXINE-4-OXIDASE-RXN)
   no enzyme is linked to this step in the database
3. pyridoxal + NAD+ => 4-pyridoxolactone + NADH + H+ (EC 1.1.1.107; PYRIDOXAL-4-DEHYDROGENASE-RXN)
   enzyme: 3-oxoacyl-(acyl-carrier-protein) reductase FabG, encoded by fabG (SO_2776); located in cytosol
   enzyme: 3-oxoacyl-(acyl-carrier-protein) reductase, encoded by SO_3263; located in cytosol
   follows step 1
4. H2O + 4-pyridoxolactone => H+ + 4-pyridoxate (EC 3.1.1.27; 4-PYRIDOXOLACTONASE-RXN)
   no enzyme is linked to this step in the database
5. 4-pyridoxate + an oxidized electron carrier => 5-formyl-3-hydroxy-2-methylpyidine-4-carboxylate + a reduced two electron carrier (EC 1.1.99.42; RXN-8757)
   no enzyme is linked to this step in the database
6. 5-formyl-3-hydroxy-2-methylpyidine-4-carboxylate + H2O + an oxidized electron carrier => an oxidized electron carrier + 3-hydroxy-2-methylpyridine-4,5-dicarboxylate + a reduced two electron carrier + H+ (EC 1.2.1.100; RXN-8756)
   no enzyme is linked to this step in the database
7. H+ + 3-hydroxy-2-methylpyridine-4,5-dicarboxylate => CO2 + 3-hydroxy-2-methylpyridine-5-carboxylate (EC 4.1.1.51; 4.1.1.51-RXN)
   no enzyme is linked to this step in the database
8. 3-hydroxy-2-methylpyridine-5-carboxylate + oxygen + NAD(P)H => 2-(acetamidomethylene)succinate + NAD(P)+ (EC 1.14.12.4; 1.14.12.4-RXN)
   no enzyme is linked to this step in the database
9. H+ + 2 H2O + 2-(acetamidomethylene)succinate => ammonium + CO2 + succinate semialdehyde + acetate (EC 3.5.1.29; 3.5.1.29-RXN)
   no enzyme is linked to this step in the database

Genes (2): fabG, SO_3263

Identifier: PWY-5499
Synonyms: pyridoxine degradation; pyridoxamine degradation; pyridoxal degradation
Pathway class: Cofactor, Carrier, and Vitamin Degradation
Evidence: computational
